# Carbohydrate metabolism > sucrose metabolism > degradation

Organism: Arabidopsis thaliana
Source: MapMan bin assignment (PLAZA 5.0)

Carbohydrate metabolism > sucrose metabolism > degradation > invertase activities (17):
- CINV2 (cytosolic invertase 2)
- CWINV2 (cell wall invertase 2)
- FRUCT5 (beta-fructofuranosidase 5)
- A/N-InvB (Plant neutral invertase family protein)
- ATBFRUCT1 (Glycosyl hydrolases family 32 protein)
- cwINV4 (cell wall invertase 4)
- cwINV6 (6-&1-fructan exohydrolase)
- A/N-InvF (Plant neutral invertase family protein)
- A/N-InvC (Plant neutral invertase family protein)
- CWINV5 (cell wall invertase 5)
- INV-E (alkaline/neutral invertase)
- INVH (invertase H)
- AT1G62660 (Glycosyl hydrolases family 32 protein)
- A/N-InvD (Plant neutral invertase family protein)
- ATBETAFRUCT4 (Glycosyl hydrolases family 32 protein)
- A/N-InvA (Plant neutral invertase family protein)
- CINV1 (cytosolic invertase 1)

Carbohydrate metabolism > sucrose metabolism > degradation > sucrose synthase (6):
SUS6, SUS5, SUS2, SUS1, SUS4, SUS3

Carbohydrate metabolism > sucrose metabolism > degradation > hexokinase (7):
- AT1G47845 (hexokinase)
- ATHXK4 (Hexokinase)
- HKL1 (hexokinase-like 1)
- HKL3 (hexokinase-like 3)
- HXK1 (hexokinase 1)
- HXK2 (hexokinase 2)
- HXK3 (hexokinase 3)

Carbohydrate metabolism > sucrose metabolism > degradation > fructose kinase (7):
- AT1G06020 (pfkB-like carbohydrate kinase family protein)
- AT1G06030 (pfkB-like carbohydrate kinase family protein)
- AT1G66430 (pfkB-like carbohydrate kinase family protein)
- AT2G31390 (pfkB-like carbohydrate kinase family protein)
- AT3G59480 (pfkB-like carbohydrate kinase family protein)
- AT4G10260 (pfkB-like carbohydrate kinase family protein)
- AT5G51830 (pfkB-like carbohydrate kinase family protein)

Identifier: 3.1.4
Parent bin: Carbohydrate metabolism > sucrose metabolism
Child terms with annotated genes: Carbohydrate metabolism > sucrose metabolism > degradation > invertase activities (17); Carbohydrate metabolism > sucrose metabolism > degradation > sucrose synthase (6); Carbohydrate metabolism > sucrose metabolism > degradation > hexokinase (7); Carbohydrate metabolism > sucrose metabolism > degradation > fructose kinase (7)
